L-proline degradation into L-glutamate in Rhabdobacter roseus

Class: Amino-acid degradation. Proteins placed by automatic annotation (unreviewed entries).

Sub-pathway: L-glutamate from L-proline
Step 2 of 2: L-glutamate gamma-semialdehyde dehydrogenase (EC 1.2.1.88). Genes: HNQ92_005751 (A0A840TXC8)
  L-glutamate 5-semialdehyde + NAD(+) + H2O = L-glutamate + NADH + 2 H(+) [RHEA:30235]
